Hexose metabolism in Lonepinella koalarum

Class: Carbohydrate metabolism. Proteins placed by automatic annotation (unreviewed entries).

Member: aldose 1-epimerase (EC 5.1.3.3). Genes: EV692_2313 (A0A4R1KR21), EV692_1182 (A0A4R1KZC9)
  alpha-D-glucose = beta-D-glucose [RHEA:10264]
